Organism: Solanum lycopersicum
Source: MapMan bin assignment (MapMan store resource 539)

Genes assigned to this bin (2):
- Solyc06g083420
- Solyc09g060080

MapMan bin: Chromatin organisation > post-translational histone modification > histone acetylation > NuA4 histone acetyltransferase complex > assembly platform > platform component EAF1
Identifier: 12.3.2.1.2.1
Parent bin: Chromatin organisation > post-translational histone modification > histone acetylation > NuA4 histone acetyltransferase complex > assembly platform
